RNA degradation - Candidatus Brocadia pituitae
KEGG pathway bpit03018
Organism: Candidatus Brocadia pituitae (Prokaryotes > Bacteria > Planctomycetota > Brocadia)
Projected from a reference pathway through KEGG orthologs, so not all of it need apply to this organism.
Class: Genetic Information Processing > Folding, sorting and degradation

Genes:
  BPIT_33230: Rne/Rng family ribonuclease [K08300; EC 3.1.26.12]
  BPIT_09780: phosphopyruvate hydratase [K01689; EC 4.2.1.11]
  BPIT_19470: polyribonucleotide nucleotidyltransferase [K00962; EC 2.7.7.8]
  BPIT_12030: DEAD/DEAH box helicase [K11927; EC 5.6.2.7]
  BPIT_00620: ribonuclease R [K12573; EC 3.1.13.1]
  BPIT_19510: ATP-dependent RNA helicase [K05592; EC 5.6.2.7]
  BPIT_23180: DEAD/DEAH box helicase [K05592; EC 5.6.2.7]
  BPIT_23720: ATP-dependent DNA helicase RecQ [K03654; EC 5.6.2.4]
  BPIT_22060: transcription termination factor Rho [K03628]
  BPIT_04990: phosphohydrolase [K18682; EC 3.1.-.-]
  BPIT_19910: molecular chaperone DnaK [K04043]
  BPIT_04060: chaperonin GroEL [K04077; EC 5.6.1.7]
  BPIT_28210: chaperonin GroL [K04077; EC 5.6.1.7]
  BPIT_35260: chaperonin GroL [K04077; EC 5.6.1.7]
  BPIT_35280: chaperonin GroEL [K04077; EC 5.6.1.7]
